Organism: Falsihalocynthiibacter arcticus PAMC 20958, genome GCF_000812665.2 (Alphaproteobacteria); 8 of 18 orthologous groups of one pathway present.

- VirB2, Type IV secretion/DNA transfer system pilin VirB2/TrbC (COG3838): RC74_RS10085 (WP_039004605.1, 96 aa)
- VirB3, Type IV secretion system core protein VirB3 (COG3702): RC74_RS10080 (WP_039004604.1, 92 aa)
- VirB4, Type IV secretion system ATPase VirB4 (COG3451): RC74_RS10075 (WP_039004603.1, 786 aa)
- VirB6, Type IV secretion/DNA transfer system core protein VirB6, VirB6//TrbL family (COG3704): RC74_RS10035 (WP_039004597.1, 332 aa)
- VirB8, Type IV secretion/DNA transfer system core protein VirB8 (COG3736): RC74_RS10060 (WP_039004602.1, 216 aa)
- VirB9, Type IV secretion/DNA transfer system protein VirB9/TraO/TrbG/CagX (COG3504): RC74_RS10055 (WP_039004601.1, 231 aa)
- VirB10, Type IV secretion/DNA transfer system protein VirB10/TraF (COG2948): RC74_RS10050 (WP_039004600.1, 438 aa)
- VirD4, Type IV secretion/DNA transfer system ATPase VirD4/TraG/TraD (COG3505): RC74_RS10020 (WP_039004594.1, 625 aa)
Not found in this genome: VirB1 (COG6031), VirB5 (COG6032), VirB7 (COG6033), VirB11 (COG0630), VirD2 (COG3843), VirJ (COG3946), TraF (COG4959), TrbD (COG5268), TrbF (COG3701), TrbL (COG3846)

Pathway or system: Type IV secretion system.
